Organism: Chitinophaga rupis. Proteins placed by automatic annotation (unreviewed entries).

Member: tRNA (guanine(46)-N(7))-methyltransferase (EC 2.1.1.33). Genes: trmB (SAMN04488505_1011202, A0A1H7LA70)
  guanosine(46) in tRNA + S-adenosyl-L-methionine = N(7)-methylguanosine(46) in tRNA + S-adenosyl-L-homocysteine [RHEA:42708]

Pathway: N(7)-methylguanine-tRNA biosynthesis (trna modification) in Chitinophaga rupis.
